MapMan bin: Clade-specific metabolism > Brassicaceae > glucosinolate biosynthesis > secondary modifications
Species: Phyllostachys edulis
Database: MapMan bin assignment (PLAZA 5.0)
Identifier: 30.1.1.10
Parent bin: Clade-specific metabolism > Brassicaceae > glucosinolate biosynthesis
Child terms with annotated genes: Clade-specific metabolism > Brassicaceae > glucosinolate biosynthesis > secondary modifications > benzoyl-CoA ligase (BZO1) (4)

Clade-specific metabolism > Brassicaceae > glucosinolate biosynthesis > secondary modifications > benzoyl-CoA ligase (BZO1) (4):
- PH02Gene00842
- PH02Gene09288
- PH02Gene20522
- PH02Gene30316
